One subsystem of 16bestgem Scytosiphon promiscuus MALE, a genome-scale metabolic model of Scytosiphon promiscuus: 3 reactions and 5 genes.

- L-homocysteine + glycine betaine => L-methionine + N,N-dimethylglycine in the cytosol. Trimethylaminoacetate:L-homosysteine S-methyltransferase, encoded by S_promiscuus_M_contig10_1082_1.
- L-serine + a tetrahydrofolate <=> glycine + a 5,10-methylenetetrahydrofolate + H2O in the cytosol. 5,10-Methylenetetrahydrofolate:glycine hydroxymethyltransferase, encoded by (S_promiscuus_M_contig26_7518_1) or (S_promiscuus_M_contig4_12248_1) or (S_promiscuus_M_contig56_15695_1).
- sarcosine + a tetrahydrofolate + an oxidized electron-transfer flavoprotein + H+ => glycine + a 5,10-methylenetetrahydrofolate + a reduced electron-transfer flavoprotein in the cytosol. RXN-22741, encoded by S_promiscuus_M_contig4_11989_1.

Genes: S_promiscuus_M_contig10_1082_1, S_promiscuus_M_contig26_7518_1, S_promiscuus_M_contig4_12248_1, S_promiscuus_M_contig56_15695_1, S_promiscuus_M_contig4_11989_1

Subsystem: glycine betaine degradation II (mammalian)